Organism: Iningainema tapete BLCC-T55. Proteins placed by automatic annotation (unreviewed entries).

Sub-pathway: 5-aminolevulinate from L-glutamyl-tRNA(Glu)
Step 1 of 2: glutamyl-tRNA reductase (EC 1.2.1.70). Genes: hemA (ICL16_23530, A0A8J6XLG4)
  (S)-4-amino-5-oxopentanoate + tRNA(Glu) + NADP(+) = L-glutamyl-tRNA(Glu) + NADPH + H(+) [RHEA:12344]
Step 2 of 2: glutamate-1-semialdehyde 2,1-aminomutase (EC 5.4.3.8). Genes: hemL (ICL16_18805, A0A8J6XPD6)
  (S)-4-amino-5-oxopentanoate = 5-aminolevulinate [RHEA:14265]

Sub-pathway: coproporphyrinogen-III from 5-aminolevulinate
Step 1 of 4: porphobilinogen synthase (EC 4.2.1.24). Genes: hemB (ICL16_08725, A0A8J6XEE2), hemB (ICL16_06115, A0A8J6XJU9)
  2 5-aminolevulinate = porphobilinogen + 2 H2O + H(+) [RHEA:24064]
Step 4 of 4: uroporphyrinogen decarboxylase (EC 4.1.1.37). Genes: hemE (ICL16_20305, A0A8J6XDT9)
  uroporphyrinogen III + 4 H(+) = coproporphyrinogen III + 4 CO2 [RHEA:19865]

Sub-pathway: protoporphyrinogen-IX from coproporphyrinogen-III (AdoMet route)
Step 1 of 1: coproporphyrinogen dehydrogenase (EC 1.3.98.3). Genes: hemN (ICL16_09285, A0A8J6XBL9)
  coproporphyrinogen III + 2 S-adenosyl-L-methionine = protoporphyrinogen IX + 2 5'-deoxyadenosine + 2 L-methionine + 2 CO2 [RHEA:15425]

Sub-pathway: protoporphyrinogen-IX from coproporphyrinogen-III (O2 route)
Step 1 of 1: coproporphyrinogen oxidase (EC 1.3.3.3). Genes: hemF (ICL16_30870, A0A8J7BYU1)
  coproporphyrinogen III + O2 + 2 H(+) = protoporphyrinogen IX + 2 CO2 + 2 H2O [RHEA:18257]

Sub-pathway: protoporphyrin-IX from protoporphyrinogen-IX
Step 1 of 1. Genes: hemJ (ICL16_19765, A0A8J6XNE8)
  protoporphyrinogen IX + 3 A = protoporphyrin IX + 3 AH2 [RHEA:62000]

Pathway: protoporphyrin-IX biosynthesis (porphyrin-containing compound metabolism) in Iningainema tapete BLCC-T55.
